Organism: Aspergillus welwitschiae. Proteins placed by automatic annotation (unreviewed entries).

Other members. Genes: BDQ94DRAFT_167435 (A0A3F3QBW0), BDQ94DRAFT_167568 (A0A3F3QC38), BDQ94DRAFT_156932 (A0A3F3QDI0)

Pathway: protein sumoylation (protein modification) in Aspergillus welwitschiae.
